AGORA2 Clostridium methoxybenzovorans SR3: Purine synthesis
Organism: Clostridium methoxybenzovorans SR3
11 reactions and 11 genes.

- N6-(1,2-Dicarboxyethyl)-AMP ⇌ AMP + Fumarate in the cytosol. adenylsuccinate lyase (EC 4.3.2.2), encoded by (g.209093.CDS.3270 or g.209093.CDS.5412) or (g.209093.CDS.3270 or g.209093.CDS.5412).
- (S)-2-[5-Amino-1-(5-phospho-D-ribosyl)imidazole-4-carboxamido]succinate ⇌ 5-Amino-1-(5-Phospho-D-ribosyl)imidazole-4-carboxamide + Fumarate in the cytosol. adenylosuccinate lyase (EC 4.3.2.2), encoded by (g.209093.CDS.5412 or g.209093.CDS.3270) or (g.209093.CDS.5412 or g.209093.CDS.3270).
- 10-Formyltetrahydrofolate + 5-Amino-1-(5-Phospho-D-ribosyl)imidazole-4-carboxamide ⇌ 5-Formamido-1-(5-phospho-D-ribosyl)imidazole-4-carboxamide + 5,6,7,8-Tetrahydrofolate in the cytosol. Phosphoribosylaminoimidazolecarboxamide Formyltransferase (EC 2.1.2.3), encoded by g.209093.CDS.3293 and g.209093.CDS.3293.
- H2O + IMP ⇌ 5-Formamido-1-(5-phospho-D-ribosyl)imidazole-4-carboxamide in the cytosol. IMP Cyclohydrolase (EC 2.1.2.3, 3.5.4.10), encoded by g.209093.CDS.3293 and g.209093.CDS.3293.
- L-glutamine + H2O + 5-Phospho-alpha-D-ribose 1-diphosphate → L-glutamate + Diphosphate + 5-Phospho-beta-D-ribosylamine in the cytosol. Glutamine Phosphoribosyldiphosphate Amidotransferase (EC 2.4.2.14), encoded by g.209093.CDS.5288 or g.209093.CDS.1379.
- ATP + Glycine + 5-Phospho-beta-D-ribosylamine → ADP + N1-(5-Phospho-D-ribosyl)glycinamide + H+ + phosphate in the cytosol. phosphoribosylglycinamide synthetase (EC 6.3.4.13), encoded by g.209093.CDS.5545.
- 10-Formyltetrahydrofolate + N1-(5-Phospho-D-ribosyl)glycinamide → N2-Formyl-N1-(5-phospho-D-ribosyl)glycinamide + H+ + 5,6,7,8-Tetrahydrofolate in the cytosol. phosphoribosylglycinamide formyltransferase, irreversible (EC 2.1.2.2), encoded by g.209093.CDS.5716 or g.209093.CDS.5716.
- ATP + N2-Formyl-N1-(5-phospho-D-ribosyl)glycinamide + L-glutamine + H2O → ADP + 2-(Formamido)-N1-(5-phospho-D-ribosyl)acetamidine + L-glutamate + H+ + phosphate in the cytosol. Phosphoribosylformylglycinamidine Synthase (EC 6.3.5.3), encoded by unknown gene and g.209093.CDS.4317 and g.209093.CDS.4317.
- ATP + 2-(Formamido)-N1-(5-phospho-D-ribosyl)acetamidine → ADP + 5-amino-1-(5-phospho-D-ribosyl)imidazole + 2 H+ + phosphate in the cytosol. phosphoribosylaminoimidazole synthase (EC 6.3.3.1), encoded by g.209093.CDS.5191 or g.209093.CDS.5191.
- 5-amino-1-(5-phospho-D-ribosyl)imidazole + ATP + Bicarbonate → 5-amino-1-(5-phospho-D-ribosyl)imidazole-4-carboxylate + ADP + H+ + phosphate in the cytosol. Phosphoribosylaminoimidazole carboxylase (EC 4.1.1.21), encoded by g.209093.CDS.5047 and unknown gene.
- 5-amino-1-(5-phospho-D-ribosyl)imidazole-4-carboxylate + L-aspartate + ATP → (S)-2-[5-Amino-1-(5-phospho-D-ribosyl)imidazole-4-carboxamido]succinate + ADP + H+ + phosphate in the cytosol. phosphoribosylaminoimidazolesuccinocarboxamide synthase (EC 6.3.2.6), encoded by g.209093.CDS.5256 or g.209093.CDS.5191.

Genes: g.209093.CDS.3270, g.209093.CDS.5412, g.209093.CDS.3293, g.209093.CDS.5047, g.209093.CDS.5716, g.209093.CDS.5288, g.209093.CDS.1379, g.209093.CDS.5545, g.209093.CDS.5191, g.209093.CDS.5256, g.209093.CDS.4317